Type II secretion/Type IV pili in Candidatus Arcticimaribacter forsetii

Genome GCF_910589745.1 (Bacteroidota); 1 of 27 orthologous groups present.

- PilF, Type IV pilus assembly pilotin PilF, contains TPR repeats (COG3063): NG655_RS07200 (WP_252158647.1, 455 aa), NG655_RS09215 (WP_252159023.1, 280 aa)
Not found in this genome: EpsS (COG6003), FimT (COG4970), GspC (COG3031), GspD (COG1450), GspE (COG2804), GspF (COG1459), GspL (COG4972), GspM (COG3166), GspN (COG6001), GspO (COG1989), GspO (COG2165), GspS (COG6002), ComE (COG4796), PulJ (COG4795), PilO (COG3167), FimV (COG3170), PilA (COG4969), PilE (COG4968), PilJ (COG6004), PilT (COG2805), PilV (COG4967), PilW (COG4966), PilX (COG4726), PilY1 (COG3419), PilX2 (COG6006), PilY2 (COG6005)
